PPAR signaling pathway - Pelecanus crispus (Dalmatian pelican)
KEGG pathway pcri03320
Organism: Pelecanus crispus (Dalmatian pelican) (Eukaryotes > Animals > Birds > other Neoaves)
Derived from the reference map by orthology, which does not show that the pathway is active here.
Class: Organismal Systems > Endocrine system

Peroxisome proliferator-activated receptors (PPARs) are nuclear hormone receptors that are activated by fatty acids and their derivatives. PPAR has three subtypes (PPARalpha, beta/delta, and gamma) showing different expression patterns in vertebrates. Each of them is encoded in a separate gene and binds fatty acids and eicosanoids. PPARalpha plays a role in the clearance of circulating or cellular lipids via the regulation of gene expression involved in lipid metabolism in liver and skeletal muscle. PPARbeta/delta is involved in lipid oxidation and cell proliferation. PPARgamma promotes adipocyte differentiation to enhance blood glucose uptake.

## Interactions and regulation (reference wiring, genes placed by orthology)
* Leukotriene B4/8(S)-HETE activates PPARA by phosphorylation.
* 9-cis-Retinoic acid activates RXRA/RXRG by phosphorylation.
* The complex of PPARA + RXRA/RXRG induces expression of HMGCS1, PLTP, ME3, SCD5/SCD, FADS2, CYP7A1, CYP8B1, NR1H3, FABP1, SLC27A1/SLC27A4, LPL, ACSL1 group (ACSL1, ACSL5, ACSL4, ACSL3, ACSBG2, ACSBG1), EHHADH, ACAA1, SCP2, ACOX1/ACOX3/ACOX2, CPT1A, CPT2, ACADM and ANGPTL4.
* The complex of PPARD + RXRA/RXRG induces expression of CPT1A, ACADL, LPL, ACOX1/ACOX3/ACOX2, ANGPTL4 and UBB.
* 9(S)-HODE/13(S)-HODE activates PPARG by phosphorylation.
* The complex of PPARG + RXRA/RXRG induces expression of SCD5/SCD, NR1H3, CYP27A1, SLC27A1/SLC27A4, CD36, LPL, ACSL1 group, CPT1A, ANGPTL4, PLIN1/PLIN2, 104036497 [FABP4], ADIPOQ, SORBS1, 104023704 [MMP1], PCK1, 104025431 [AQP7] and GK.

## Genes
* CD36 (104036139): LOW QUALITY PROTEIN: platelet glycoprotein 4-like [K06259]
* SLC27A1 (104031973): long-chain fatty acid transport protein 1 [K08745; EC 6.2.1.-]
* SLC27A4 (104038141): long-chain fatty acid transport protein 4 [K08745; EC 6.2.1.-]
* 104027744: very long-chain acyl-CoA synthetase-like [K08746; EC 6.2.1.-, 6.2.1.3]
* SLC27A2 (104034101): very long-chain acyl-CoA synthetase [K08746; EC 6.2.1.-, 6.2.1.3]
* SLC27A6 (104027674): long-chain fatty acid transport protein 6 [K08749]
* FABP1 (104033571): fatty acid-binding protein, liver [K08750]
* FABP2 (104026135): fatty acid-binding protein, intestinal [K08751]
* 104036497: fatty acid-binding protein, adipocyte-like [K08753]
* 104031733: LOW QUALITY PROTEIN: fatty acid-binding protein, epidermal-like [K08754]
* FABP6 (104026119): gastrotropin [K08755]
* FABP7 (104026635): fatty acid-binding protein, brain [K08756]
* PPARA (104032368): peroxisome proliferator-activated receptor alpha [K07294]
* RXRA (104032362): retinoic acid receptor RXR-alpha [K08524]
* RXRG (104025450): retinoic acid receptor RXR-gamma [K08526]
* PPARD (104029846): peroxisome proliferator-activated receptor delta isoform X1 [K04504]
* PPARG (104030690): peroxisome proliferator-activated receptor gamma [K08530]
* HMGCS1 (104031830): hydroxymethylglutaryl-CoA synthase, cytoplasmic [K01641; EC 2.3.3.10]
* PLTP (104030867): phospholipid transfer protein [K08761]
* ME3 (104030094): NADP-dependent malic enzyme, mitochondrial [K00029; EC 1.1.1.40]
* FADS2 (104029808): fatty acid desaturase 2-like [K10226; EC 1.14.19.3]
* SCD5 (104028990): stearoyl-CoA desaturase 5 [K00507; EC 1.14.19.1]
* SCD (104036993): acyl-CoA desaturase-like [K00507; EC 1.14.19.1]
* CYP7A1 (104025865): cholesterol 7-alpha-monooxygenase [K00489; EC 1.14.14.23]
* CYP8B1 (104033050): 7-alpha-hydroxycholest-4-en-3-one 12-alpha-hydroxylase [K07431; EC 1.14.14.139]
* NR1H3 (104032592): oxysterols receptor LXR-alpha [K08536]
* CYP27A1 (104034046): LOW QUALITY PROTEIN: sterol 26-hydroxylase, mitochondrial [K00488; EC 1.14.15.15]
* LPL (104029655): lipoprotein lipase [K01059; EC 3.1.1.34]
* ACSL1 (104025160): long-chain-fatty-acid--CoA ligase 1 isoform X1 [K01897; EC 6.2.1.3]
* ACSL5 (104027964): long-chain-fatty-acid--CoA ligase 5 isoform X1 [K01897; EC 6.2.1.3]
* ACSL4 (104034555): long-chain-fatty-acid--CoA ligase 4 isoform X1 [K01897; EC 6.2.1.3]
* ACSL3 (104035275): long-chain-fatty-acid--CoA ligase 3 [K01897; EC 6.2.1.3]
* ACSBG2 (104033170): long-chain-fatty-acid--CoA ligase ACSBG2 [K15013; EC 6.2.1.3]
* ACSBG1 (104036140): long-chain-fatty-acid--CoA ligase ACSBG1 [K15013; EC 6.2.1.3]
* EHHADH (104035898): peroxisomal bifunctional enzyme [K07514; EC 4.2.1.17, 1.1.1.35, 5.3.3.8]
* ACAA1 (104033723): 3-ketoacyl-CoA thiolase, peroxisomal [K07513; EC 2.3.1.16]
* SCP2 (104036502): non-specific lipid-transfer protein [K08764; EC 2.3.1.176]
* ACOX1 (104024790): peroxisomal acyl-coenzyme A oxidase 1 [K00232; EC 1.3.3.6]
* ACOX3 (104034635): peroxisomal acyl-coenzyme A oxidase 3 [K00232; EC 1.3.3.6]
* ACOX2 (104034223): peroxisomal acyl-coenzyme A oxidase 2 [K10214; EC 1.17.99.3]
* CPT1A (104038955): carnitine O-palmitoyltransferase 1, liver isoform [K08765; EC 2.3.1.21]
* CPT2 (104029640): carnitine O-palmitoyltransferase 2, mitochondrial [K08766; EC 2.3.1.21]
* ACADL (104024838): long-chain specific acyl-CoA dehydrogenase, mitochondrial [K00255; EC 1.3.8.8]
* ACADM (104035876): medium-chain specific acyl-CoA dehydrogenase, mitochondrial [K00249; EC 1.3.8.7]
* ANGPTL4 (104034314): angiopoietin-related protein 4 [K08767]
* SORBS1 (104027243): sorbin and SH3 domain-containing protein 1-like [K06086]
* PLIN1 (104038390): perilipin-1 [K08768]
* PLIN2 (104038362): perilipin-2 isoform X1 [K17284]
* ADIPOQ (104026532): adiponectin-like [K07296]
* 104023704: interstitial collagenase-like [K01388; EC 3.4.24.7]
* UBB (104038070): LOW QUALITY PROTEIN: polyubiquitin-B-like [K08770]
* PCK1 (104032917): phosphoenolpyruvate carboxykinase, cytosolic [GTP] [K01596; EC 4.1.1.32]
* GK (104025056): glycerol kinase [K00864; EC 2.7.1.30]
* 104025431: aquaporin-7-like [K08771]

## Compounds on the reference map, across all species
Leukotriene B4; 13(S)-HODE; 9(S)-HODE; 8(S)-HETE; 9-cis-Retinoic acid

## Related pathways
* Fatty acid degradation; Primary bile acid biosynthesis; Glycerophospholipid metabolism; Adipocytokine signaling pathway
